A KEGG organism pathway
Organism: Bacillus mycoides WSBC 10204 (Prokaryotes > Bacteria > Bacilli > Bacillus)
Derived from the reference map by orthology, which does not show that the pathway is active here.

[Reaction sequence 1 (genes listed for only part of it)]
Step 1: 3-Phospho-D-glycerate => 3-Phosphonooxypyruvate. 3-Phospho-D-glycerate + NAD+ <=> 3-Phosphonooxypyruvate + NADH + H+ (R01513, EC 1.1.1.95). Catalysed by D-3-phosphoglycerate dehydrogenase / 2-oxoglutarate reductase: serA (bwei_1794).
Step 2: 3-Phosphonooxypyruvate => O-Phospho-L-serine. O-Phospho-L-serine + 2-Oxoglutarate <=> 3-Phosphonooxypyruvate + L-Glutamate (R04173, EC 2.6.1.52). Catalysed by phosphoserine aminotransferase: serC (bwei_1793).
Step 3: O-Phospho-L-serine => L-Serine. Reaction R00582. No gene is listed for this step.

[Reaction sequence 2 (genes listed for only part of it)]
Step 1: Formaldehyde => Glycerone. Reaction R01440. No gene is listed for this step.
Step 2: Glycerone => Glycerone phosphate. ATP + Glycerone <=> ADP + Glycerone phosphate (R01011, EC 2.7.1.29). Catalysed by triose/dihydroxyacetone kinase / FAD-AMP lyase (cyclizing): dhaK2 (bwei_4034).
Step 3: Glycerone phosphate <=> D-Fructose 1,6-bisphosphate. D-Fructose 1,6-bisphosphate <=> Glycerone phosphate + D-Glyceraldehyde 3-phosphate (R01068, EC 4.1.2.13). Catalysed by fructose-bisphosphate aldolase, class II: fba2 (bwei_1733), fba1 (bwei_4442).
Step 4: D-Fructose 1,6-bisphosphate => D-Fructose 6-phosphate. D-Fructose 1,6-bisphosphate + H2O <=> D-Fructose 6-phosphate + Orthophosphate (R00762, EC 3.1.3.11). Catalysed by fructose-1,6-bisphosphatase II: glpX2 (bwei_4445), glpX (bwei_4808).

[Further reactions]
* Glycine => L-Serine. 5,10-Methylenetetrahydrofolate + Glycine + H2O <=> Tetrahydrofolate + L-Serine (R00945, EC 2.1.2.1). Catalysed by glycine hydroxymethyltransferase: glyA (bwei_4463).
* 2-Phospho-D-glycerate <=> Phosphoenolpyruvate. 2-Phospho-D-glycerate <=> Phosphoenolpyruvate + H2O (R00658, EC 4.2.1.11). Catalysed by enolase 1/2/3: eno (bwei_4663).
* Oxaloacetate => (S)-Malate. (S)-Malate + NAD+ <=> Oxaloacetate + NADH + H+ (R00342, EC 1.1.1.37). Catalysed by malate dehydrogenase: mdh3 (bwei_0303).
* Acetate <=> Acetyl phosphate. ATP + Acetate <=> ADP + Acetyl phosphate (R00315, EC 2.7.2.1). Catalysed by acetate kinase: ackA (bwei_0255).
* Acetyl phosphate <=> Acetyl-CoA. Acetyl-CoA + Orthophosphate <=> CoA + Acetyl phosphate (R00230, EC 2.3.1.8). Catalysed by phosphate acetyltransferase: pta (bwei_4396).
* Acetate <=> Acetyl-CoA. ATP + Acetate + CoA <=> AMP + Diphosphate + Acetyl-CoA (R00235, EC 6.2.1.1). Catalysed by acetyl-CoA synthetase: acsA2 (bwei_0227), acsA1 (bwei_0246), acs (bwei_2474).
* (2R)-3-Sulfolactate => 3-Sulfopyruvate. (2R)-3-Sulfolactate + NAD+ <=> 3-Sulfopyruvate + NADH + H+ (R07136, EC 1.1.1.37). Catalysed by malate dehydrogenase: mdh3.
* D-Fructose 6-phosphate => D-Fructose 1,6-bisphosphate. ATP + D-Fructose 6-phosphate <=> ADP + D-Fructose 1,6-bisphosphate (R00756, EC 2.7.1.11). Catalysed by 6-phosphofructokinase 1: pfkA (bwei_0295).
* L-Serine => 5,10-Methylenetetrahydromethanopterin. L-Serine + 5,6,7,8-Tetrahydromethanopterin <=> 5,10-Methylenetetrahydromethanopterin + Glycine + H2O (R09099, EC 2.1.2.1). Catalysed by glycine hydroxymethyltransferase: glyA.
* 2-Phospho-D-glycerate <=> 3-Phospho-D-glycerate (R01518, EC 5.4.2.11, 5.4.2.12). Catalysed by 2,3-bisphosphoglycerate-dependent phosphoglycerate mutase: pgm4 (bwei_1216), pgm (bwei_1870), gpmA1 (bwei_2543), pgm2 (bwei_2950), gpmA2 (bwei_3272), pgmA (bwei_4799); 2,3-bisphosphoglycerate-independent phosphoglycerate mutase: gpmI (bwei_4662).
* Formate => CO2. Formate + NAD+ <=> H+ + CO2 + NADH (R00519, EC 1.17.1.9). Catalysed by formate dehydrogenase major subunit: fdhF2 (bwei_3325), fdhF1 (bwei_5014).

[Compounds on the reference map, across all species]
CO2; Pyruvate; Acetyl-CoA; Acetate; Oxaloacetate; Glycine; Glyoxylate; Formate; L-Serine; Formaldehyde; Phosphoenolpyruvate; L-Tyrosine; D-Fructose 6-phosphate; Tetrahydrofolate; Glycerone phosphate; D-Glyceraldehyde 3-phosphate; Methanol; 5,10-Methylenetetrahydrofolate; (S)-Malate; Hydroxypyruvate; Glycerone; 3-Phospho-D-glycerate; D-Ribulose 5-phosphate; Methylamine; Acetyl phosphate; D-Xylulose 5-phosphate; CO; D-Glycerate; 2-Oxoadipate; D-Fructose 1,6-bisphosphate; Tyramine; Dimethylamine; Trimethylamine; Sulfoacetaldehyde; 2-Phospho-D-glycerate; Methanofuran; Coenzyme F420; Formylmethanofuran; O-Phospho-L-serine; S-Formylglutathione; N-Methyl-L-glutamate; Reduced coenzyme F420; Trimethylamine N-oxide; 5,6,7,8-Tetrahydromethanopterin; 5-Formyl-5,6,7,8-tetrahydromethanopterin; Methane; 3-Phosphonooxypyruvate; Coenzyme M; 2-(Methylthio)ethanesulfonate; 5,10-Methenyltetrahydromethanopterin; L-Malyl-CoA; 5,10-Methylenetetrahydromethanopterin; 5-Methyl-5,6,7,8-tetrahydromethanopterin; Coenzyme B; 5-Amino-6-(1-D-ribitylamino)uracil; Coenzyme M 7-mercaptoheptanoylthreonine-phosphate heterodisulfide; 3-Sulfopyruvate; D-arabino-Hex-3-ulose 6-phosphate; (2R)-O-Phospho-3-sulfolactate; (2R)-3-Sulfolactate; S-(Hydroxymethyl)glutathione; (R)-(Homo)2-citrate; 2-Oxopimelate; 2-Oxosuberate; 7-Oxoheptanoic acid; 7-Mercaptoheptanoic acid; 7-Mercaptoheptanoylthreonine; (-)-threo-Iso(homo)2-citrate; (R)-(Homo)3-citrate; (-)-threo-Iso(homo)3-citrate; 5-Methyl-H4SPT; Tetrahydrosarcinapterin; Coenzyme F420-3; Coenzyme F420-1; Coenzyme F420-0; 7,8-Didemethyl-8-hydroxy-5-deazariboflavin; (2S)-Lactyl-2-diphospho-5'-guanosine; (2S)-2-Phospholactate; cis-(Homo)2-aconitate; cis-(Homo)3-aconitate; gamma-Glutamyltyramine; (5-Formylfuran-3-yl)methyl phosphate; [5-(Aminomethyl)furan-3-yl]methyl phosphate; [5-(Aminomethyl)furan-3-yl]methyl diphosphate; (4-{4-[2-(gamma-L-Glutamylamino)ethyl]phenoxymethyl}furan-2-yl)methanamine; 5-Amino-5-(4-hydroxybenzyl)-6-(D-ribitylimino)-5,6-dihydrouracil; Dehydro coenzyme F420-0; Enolpyruvoyl-2-diphospho-5'-guanosine

This pathway is Methane metabolism - Bacillus mycoides WSBC 10204.
KEGG pathway bww00680
Class: Metabolism > Energy metabolism

Methane is metabolized principally by methanotrophs and methanogens in the global carbon cycle. Methanotrophs consume methane as the only source of carbon, while methanogens produce methane as a metabolic byproduct. Methylotrophs, which are microorganisms that can obtain energy for growth by oxidizing one-carbon compounds, such as methanol and methane, are situated between methanotrophs and methanogens. Methanogens can obtain energy for growth by converting a limited number of substrates to methane under anaerobic conditions. Three types of methanogenic pathways are known: CO2 to methane, methanol to methane, and acetate to methane. Methanogens use 2-mercaptoethanesulfonate (CoM; coenzyme M) as the terminal methyl carrier in methanogenesis and have four enzymes for CoM biosynthesis. Coenzyme B-Coenzyme M heterodisulfide reductase (Hdr), requiring for the final reaction steps of methanogenic pathway, is divided into two types: cytoplasmic HdrABC in most methanogens and membrane-bound HdrED in Methanosarcina species. In methanotrophs and methyltrophs methane is oxidized to form formaldehyde, which is at the diverging point for further oxidation to CO2 for energy source and assimilation for biosynthesis. There are three pathways that convert formaldehyde to C2 or C3 compounds: serine pathway, ribulose monophosphate pathway, and xylulose monophosphate pathway. The first two pathways are found in prokaryotes and the third is found in yeast. As a special case of methylotrophs, various amines can be used as carbon sources in trimethylamine metabolism.

[Related pathways]
* Glycolysis / Gluconeogenesis; Pentose phosphate pathway; Glycine, serine and threonine metabolism; Lysine biosynthesis; Glyoxylate and dicarboxylate metabolism; Other carbon fixation pathways; Riboflavin metabolism; Folate biosynthesis; Nitrogen metabolism; Sulfur metabolism
